Nitrotoluene degradation in Methanopyrus kandleri (strain AV19 / DSM 6324 / JCM 9639 / NBRC 100938)
Subsystem of Path2Models BMID000000140883, a genome-scale metabolic model of Methanopyrus kandleri (strain AV19 / DSM 6324 / JCM 9639 / NBRC 100938). It holds 1 reaction and 5 genes.
The model assigns no subsystems; reactions are grouped by the KEGG pathway of their KEGG reaction, so a group may be only a fragment of its pathway. Arrows are two-way because the pipeline did not curate directions.

1. R08034, EC 1.12.7.2, 1.12.99.6, 1.2.7.1, 1.2.7.4, 1.2.99.2, 2.1.1.245
   2,4-Diamino-6-nitrotoluene ⇌ 2,4-Diamino-6-hydroxylaminotoluene  (intracellular)
   Genes: MK_RS00445 [MK0080] or porD [MK0081] or porA [MK0082] or porB [MK0083] or cooS [MK0536]